MapMan bin: Cellular respiration > glycolysis > methylglyoxal degradation
Species: Eucalyptus grandis
Database: MapMan bin assignment (PLAZA 5.0)
Identifier: 2.1.2
Parent bin: Cellular respiration > glycolysis
Child terms with annotated genes: Cellular respiration > glycolysis > methylglyoxal degradation > lactoyl-glutathione lyase (GLX1) (9); Cellular respiration > glycolysis > methylglyoxal degradation > glutathione-independent glyoxalase (GLY-III) (1); Cellular respiration > glycolysis > methylglyoxal degradation > D-lactate dehydrogenase (1)

Cellular respiration > glycolysis > methylglyoxal degradation > lactoyl-glutathione lyase (GLX1) (9):
- Eucgr.F00748
- Eucgr.F00749
- LOC104438247 (probable lactoylglutathione lyase, chloroplastic)
- Eucgr.L01448
- Eucgr.D01336
- Eucgr.L03428
- LOC104448221 (lactoylglutathione lyase GLX1)
- LOC104436244 (probable lactoylglutathione lyase, chloroplastic)
- LOC104441412 (lactoylglutathione lyase GLX1)

Cellular respiration > glycolysis > methylglyoxal degradation > glutathione-independent glyoxalase (GLY-III) (1):
LOC104449772

Cellular respiration > glycolysis > methylglyoxal degradation > D-lactate dehydrogenase (1):
LOC104446543
